MapMan bin: Cell cycle organisation > mitosis and meiosis > sister chromatid separation > cohesin loading > SCC2-SCC4 adherin complex > adherin (SCC4)
Species: Vaccinium macrocarpon
Database: MapMan bin assignment (PLAZA 5.0)
Identifier: 13.3.4.2.1.2
Parent bin: Cell cycle organisation > mitosis and meiosis > sister chromatid separation > cohesin loading > SCC2-SCC4 adherin complex

Genes assigned to this bin (1):
- vmacro14657
